730.57 (emmamglass/PATHGENN): Lipoic acid metabolism
Organism: Pseudactinobacillus ducreyi
3 reactions and 2 genes.
The model file names no subsystems; reactions are grouped by the subsystem or pathway that their identifiers have in BiGG, VMH, KEGG or MetaCyc, so a group may be only a fragment of its pathway.
Gene identifiers with a prefix, such as hdu:HD_2013, appear to be sequence matches in KEGG and can belong to other species.

1. octanoyl-[acp]:protein N6-octanoyltransferase (rxn07580_c), EC 2.3.1.181
   Apoprotein + Octanoyl-ACP ⇌ Protein N6-(octanoyl)lysine + H+ + ACP  (cytosol)
   Genes: hdu:HD_2013

2. ATP:lipoate adenylyltransferase (rxn15699_c), EC 2.7.7.63
   (R)-Lipoic acid + ATP → PPi + Lipoyl-AMP  (cytosol)
   Genes: ece:Z5988

3. rxn07585 (rxn07585_c), EC 2.7.7.63
   Lipoyl-AMP + Apoprotein ⇌ Protein N6-(lipoyl)lysine + AMP + 2 H+  (cytosol)
   Genes: ece:Z5988